Chondroitin sulfate biosynthesis in Drosophila hydei

Class: Glycan metabolism. Proteins placed by automatic annotation (unreviewed entries).

Member: protein xylosyltransferase (EC 2.4.2.26). Genes: LOC111599764 (A0A6J2SVT5)
  L-seryl-[protein] + UDP-alpha-D-xylose = 3-O-(beta-D-xylosyl)-L-seryl-[protein] + UDP + H(+) [RHEA:50192]
